anthocyanin biosynthesis

Organism: Zea mays HP301
Source: MaizeGDB_E2P2_HP301 E2P2 pathway table (computationally predicted pathway/genome database)

Reaction steps:
1. a (2R,3S,4S)-leucoanthocyanidin + 2-oxoglutarate + dioxygen + H+ => an anthocyanidin with a 3-hydroxy group + succinate + CO2 + 2 H2O (EC 1.14.11.19; RXN-17677)
   no enzyme is linked to this step in the database
2. UDP-α-D-glucose + an anthocyanidin with a 3-hydroxy group => an anthocyanidin-3-O-β-D-glucoside + UDP + H+ (EC 2.4.1.115; 2.4.1.115-RXN)
   enzyme: anthocyanidin 3-O-glucosyltransferase, encoded by Zm00027ab108360, Zm00027ab199970, Zm00027ab327050, Zm00027ab337330, Zm00027ab378800

Genes (5): Zm00027ab108360, Zm00027ab199970, Zm00027ab327050, Zm00027ab337330, Zm00027ab378800

Identifier: PWY-5125
Synonyms: cyanidin 3-O-glucoside biosynthesis
Pathway class: Anthocyanin Biosynthesis
Linked pathways: leucopelargonidin and leucocyanidin biosynthesis; (2R,3S,4S)-leucopelargonidin -> leucopelargonidin and leucocyanidin biosynthesis; (2R,3S,4S)-leucocyanidin -> leucopelargonidin and leucocyanidin biosynthesis
Evidence in the reference record: experimental
References: PMID 11130659, 14561507, 16084717, 15282635, 12828368, 11960739, 11820759, 14552794, 16106293, 11796114, 16494872, 10074715, 11316805, 12240335, 15647808, 15807784, 8819318, 11743081, 3970546, 16464150, 15882656, 12586894, 10938372, 14675436, 11117881, 12789508, 15860424

Summary (from the reference record of this pathway):
General background: Anthocyanins are water-soluble, secondary plant products that constitute a major subgroup (about 15 to 20%) of flavonoids. Almost all vascular plants possess basic anthocyanins such as pelargonidin-3-O-glucoside and cyaniding-3-O-glucoside (this pathway) responsible for the red to magenta coloration of flowers and fruits and delphinidin-3-O-glucoside (anthocyanin biosynthesis (delphinidin 3-O-glucoside)) introducing blue tones to the floral organs of plants [PMID 11130659]. Anthocyanins play important roles as pigments of flowers and fruits in numerous plants across the plant kingdom to attract insects for pollination and act as protectants against UV-B irradiation [PMID 14561507]. They also exhibit anti-oxidant activities and therefore may serve as potential anticancer [PMID 16084717] and anti-arteriosclerosis compounds in human health [PMID 15282635] [PMID 12828368] [PMID 11960739]. Anthocyanines constitute biological active metabolites that also modulate inter-species relationships being intimately connected with the co-existence of plants with, e.g. insects, mammals, and birds [PMID 11820759]. About the pathway: Enzymes: The crucial step in this pathway is the oxidation of leucoanthocyanidins to generate respective cyanidins. Despite of intensive research over the last years (e.g. [PMID 14552794] [PMID 16106293]) this enzymatic step is still not completely understood and requires further study. Anthocyanidin synthase (ANS), a 2-oxoglutarate iron-dependent oxygenase, catalyzes the penultimate step in the biosynthesis of the anthocyanin class of flavonoids [PMID 11796114]. Anthocyanidin synthase catalyzes the in vitro conversion of leucoanthocyanidins to dihydroflavonol and flavonol intermediates (cis- and trans-isoforms) and to a minor degree anthocyanidins. In addition, (+)-catechin was found to be accepted by the ANS forming a 4,4-dimer of the oxidized (+)-catechin [PMID 16494872]. The formation of colored anthocyanidins such as pelargonidin and cyanidin from colorless leucoanthocyanidins (leucopelargonidin, leucocyanidin) was detected by the ANS-catalyzed reaction in the presence of ferrous ion, 2-oxoglutarate and ascorbate, being followed by acidification with HCI [PMID 10074715]. It has been shown that recombinant ANSs from several model plant species, snapdragon, petunia, torenia, and maize, catalyze the formation of anthocyanidins in vitro through a 2-oxoglutarate-dependent oxidation of corresponding leucoanthocyanidins [PMID 11316805]. Assuming that the site of initial oxidation is the same for anthocyanidin and dihydroflavonol formation, evidence is presented for initial oxidation at the C-3 position of the flavonoid C-ring and for two bifurcating steps during catalysis by anthocyanidin synthase [PMID 12240335]. It is assumed that the anthocyanidin synthase proceeds via stereospecific hydroxylation at the C-3 atom of the leucocyanidins which furthermore spontaneously dehydrate and finally form stable isomers, i.e. anthocyanidin pseudobase (3-flaven-2,3-diol). The other enzyme of the pathway, UDPG: flavonoid 3-O-glucosyltransferase (3-UGT) is considered as a final enzyme necessary for producing the earliest stable anthocyanin molecules in plant cells. Glucosylation is one of the most prominent modifications of compounds involved in plant secondary metabolism and often represents final steps within a pathway [PMID 15647808]. Flavonoid 3-O-glucosyltransferases catalyzing red to magenta colored anthocyanins have been identified in many plant genera such as Arabidopsis [PMID 15807784] and Gentiana [PMID 8819318]. Regulation: The flavonoid biosynthetic pathway belongs to one of the most intensely studied areas of plant secondary metabolism [PMID 11743081] and provides probably the best-investigated regulatory system in plants [PMID 15860424]. It has long been suggested that enzymes involved in the phenylpropanoid and flavonoid pathweay form multienzyme complexes that channel substrates towards required metabolic routes and entail a complex regulation [PMID 3970546]. Anthocyanin and proanthocyanin biosynthesis is basically regulated by transcription factors with MYB or helix-loop-helix (HLH) domains and a WD40 protein. Those proteins are able to mutually interact in response to the demand of the plant resulting in the activation of corresponding structural pigmentation genes [PMID 16464150] [PMID 15882656] [PMID 12586894]. Little is known so far what regulates the regulators, but light and plant hormones have been established to be central to the expression of anthocyanin biosynthetic genes [PMID 16464150]. Transport: Anthocyanins are known to be accumulated in vacuoles where the acidic environment finally causes the alteration from colorless to colored pigments. A growing body of evidence specifies that flavonoid synthesis takes place in the cytoplasm indicating that a transport step is involved in the overall biosynthesis scheme [PMID 16464150]. Genes encoding glutathione S-transferases (GST's) linked to the sequestration of anthocyanins into the tonoplast have been found in Petunia (AN9) [PMID 10938372], carnation [PMID 12789508] and Arabidopsis (TT19) [PMID 14675436]. Besides transporters that bind to certain anthocyanins and carry them to the vacuole special intravacuolar bodies, i.e. anthocyanic vacuolar inclusions (AVIs) have been found to be involved in the transport and/or accumulation of anthocyanins. They appear to serve as anthocyanin traps concentrating the pigments (preferentially anthocyanidin 3,5-diglycosides) to a proteinaceous matrix [PMID 11117881].
